TRNA-queuosine biosynthesis in Larkinella punicea

Class: tRNA modification. Proteins placed by automatic annotation (unreviewed entries).

Member: tRNA-guanosine(34) preQ1 transglycosylase (EC 2.4.2.29). Genes: tgt (DUE52_16465, A0A368JQ95)
  7-aminomethyl-7-carbaguanine + guanosine(34) in tRNA = 7-aminomethyl-7-carbaguanosine(34) in tRNA + guanine [RHEA:24104]
Member: S-adenosylmethionine:tRNA ribosyltransferase-isomerase (EC 2.4.99.17). Genes: queA (DUE52_31680, A0A368JCW6), queA (DUE52_31550, A0A368JCY6)
  7-aminomethyl-7-carbaguanosine(34) in tRNA + S-adenosyl-L-methionine = epoxyqueuosine(34) in tRNA + adenine + L-methionine + 2 H(+) [RHEA:32155]
Member: epoxyqueuosine reductase (EC 1.17.99.6). Genes: queG (DUE52_20170, A0A368JJ83)
  epoxyqueuosine(34) in tRNA + AH2 = queuosine(34) in tRNA + A + H2O [RHEA:32159]
